Protein neddylation in Penicillium nordicum

Class: Protein modification. Proteins placed by automatic annotation (unreviewed entries).

Other members. Genes: ACN38_g10538 (A0A0M8P1Q4), ACN38_g7186 (A0A0M9WEN4)
